Organism: Homo sapiens

Predicted complexes listed under this subunit:
1. [this subunit], RAVER2 [hu.MAP]

Subunit: QPRT